Onecut3
Organism: Mus musculus (translated from human by orthology)
Evidence: text mining, prediction, high-throughput screens or automatic expansion of pathway diagrams; not curated as such by hand
Identifier: Q8K557
Protein name: One cut domain family member 3

Text-mined or predicted regulation:
1. Onecut1 (Hepatocyte nuclear factor 6) induces transcription of Onecut3 [ExTRI, GEREDB; PMID 15381696, 18095340]
2. Znf263 (Zinc finger protein 263) regulates transcription of Onecut3 [ENCODE-proximal, PAZAR, DoRothEA confidence D; PMID 19887448]
3. Transcription factors without a cited paper, each regulates transcription of Onecut3: Ctbp2, Suz12 [ENCODE-proximal]; Ctcf, Egr1, Fos, Stat1 [PAZAR, DoRothEA confidence D]; Zbtb7a [ReMap, DoRothEA confidence D]